Amino acid metabolism > biosynthesis > serine family > cysteine > O-acetylserine sulfydrylase (OASS)
Fragaria vesca, MapMan bin assignment (PLAZA 5.0)

Identifier: 4.1.4.2.2
Parent bin: Amino acid metabolism > biosynthesis > serine family > cysteine

Genes assigned to this bin (3):
- FvH4_4g10280
- FvH4_6g03700
- FvH4_4g15640
